Pathway: Steroid biosynthesis - Camponotus floridanus (Florida carpenter ant)
KEGG pathway cfo00100
Organism: Camponotus floridanus (Florida carpenter ant) (Eukaryotes > Animals > Insects > Hymenoptera)
Genes are placed on KEGG's reference pathway by orthology. The organism may not use every step.
Class: Metabolism > Lipid metabolism

## Reactions
- 4,4-Dimethyl-5alpha-cholesta-8,14,24-trien-3beta-ol => 14-Demethyllanosterol. 14-Demethyllanosterol + NADP+ <=> 4,4-Dimethyl-5alpha-cholesta-8,14,24-trien-3beta-ol + NADPH + H+ (R05639, EC 1.3.1.70). Catalysed by Delta14-sterol reductase (lamin-B receptor): LBR (105255938).
- Cholesterol <=> Cholesterol ester. Acyl-CoA + Cholesterol <=> CoA + Cholesterol ester (R01461, EC 2.3.1.26). Catalysed by sterol O-acyltransferase: 105249109, 105258340, 112639984, 112639992.
- Cholesterol ester => Cholesterol. Cholesterol ester + H2O <=> Cholesterol + Fatty acid (R01462, EC 3.1.1.13). Catalysed by lysosomal acid lipase/cholesteryl ester hydrolase: 105249191, 105249734, 105249750, 105252424, 105252425, 105252858, 105254132, 105254133, 105255041, 105255108, 105255602, 105255749, 105256016, 105256342, 105256814, 105257158, 105258343, 105258348, 105258675, 105259195, 109610142, 112638142, 112638145, 112638146, 112638150, 112638160, 112638635, 112638637; bile salt-stimulated lipase: 105253142.
